Glyoxylate cycle in Phytophthora aleatoria

Class: Carbohydrate metabolism. Proteins placed by automatic annotation (unreviewed entries).

Sub-pathway: (S)-malate from isocitrate
Step 2 of 2: malate synthase (EC 2.3.3.9). Genes: JG688_00018162 (A0A8J5LUW7)
  glyoxylate + acetyl-CoA + H2O = (S)-malate + CoA + H(+) [RHEA:18181]
